EMBL GEMs Dethiobacter alkaliphilus AHT 1: Vitamins and Cofactor Biosynthesis
Organism: Dethiobacter alkaliphilus AHT 1
4 reactions and 4 genes.
The model file names no subsystems; reactions are grouped by the subsystem or pathway that their identifiers have in BiGG, VMH, KEGG or MetaCyc, so a group may be only a fragment of its pathway.

1. 5,10-methylenetetrahydrofolate reductase (FADH2), EC 1.7.99.5
   FADH2 + H+ + 5,10-Methylenetetrahydrofolate => 5-Methyltetrahydrofolate + FAD  (cytosol)
   Genes: WP_008515599.1

2. Phosphopantothenate-cysteine ligase, EC 6.3.2.5
   D-4'-Phosphopantothenate + CTP + L-Cysteine => N-((R)-4-Phosphopantothenoyl)-L-cysteine + CDP + H+ + Phosphate  (cytosol)
   Genes: WP_008517661.1

3. Oxygen Independent coproporphyrinogen-III oxidase
   2 S-Adenosyl-L-methionine + Coproporphyrinogen III + 2 NADPH + 2 Ferredoxin (oxidized form 4:2) => 2 CO2 + 2 5'-Deoxyadenosine + 2 H+ + 2 L-Methionine + 2 NADP+ + Protoporphyrinogen IX + 2 Ferredoxin (reduced form 4:2)  (cytosol)
   Genes: WP_083798646.1

4. 2C-methyl-D-erythritol 2,4 cyclodiphosphate dehydratase
   2-C-methyl-D-erythritol 2,4-cyclodiphosphate + H+ + Ferredoxin (reduced form 4:2) => 1-hydroxy-2-methyl-2-(E)-butenyl 4-diphosphate + H2O + Ferredoxin (oxidized form 4:2)  (cytosol)
   Genes: WP_008517763.1